Urate degradation in Cathartes aura

Class: Purine metabolism. Proteins placed by automatic annotation (unreviewed entries).

Sub-pathway: (S)-allantoin from urate
Step 1 of 3: factor independent urate hydroxylase (EC 1.7.3.3). Genes: N323_09577 (A0A091M7C9)
  urate + O2 + H2O = 5-hydroxyisourate + H2O2 [RHEA:21368]
